RNA polymerase - Isoptericola variabilis
KEGG pathway iva03020
Organism: Isoptericola variabilis (Prokaryotes > Bacteria > Actinomycetota > Isoptericola)
Projected from a reference pathway through KEGG orthologs, so not all of it need apply to this organism.
Class: Genetic Information Processing > Transcription

[Genes]
Isova_0650: DNA-directed RNA polymerase subunit beta [K03043; EC 2.7.7.6]
Isova_0651: DNA-directed RNA polymerase subunit beta' [K03046; EC 2.7.7.6]
Isova_0684: DNA-directed RNA polymerase subunit alpha [K03040; EC 2.7.7.6]
Isova_1601: DNA-directed RNA polymerase subunit omega [K03060; EC 2.7.7.6]
